Organism: Nocardioides iriomotensis. Proteins placed by automatic annotation (unreviewed entries).

Sub-pathway: alpha-ribazole from 5,6-dimethylbenzimidazole
Step 1 of 2: nicotinate-nucleotide--dimethylbenzimidazole phosphoribosyltransferase (EC 2.4.2.21). Genes: cobT (ETU37_12930, A0A4Q5J235)
  5,6-dimethylbenzimidazole + nicotinate beta-D-ribonucleotide = alpha-ribazole 5'-phosphate + nicotinate + H(+) [RHEA:11196]

Pathway: alpha-ribazole biosynthesis (nucleoside biosynthesis) in Nocardioides iriomotensis.
